Path2Models BMID000000141359: Fatty acid elongation
Organism: Drosophila persimilis
31 reactions and 25 genes.
The model assigns no subsystems; reactions are grouped by the KEGG pathway of their KEGG reaction, so a group may be only a fragment of its pathway. Arrows are two-way because the pipeline did not curate directions.

1. hexadecanoyl-CoA:NADP+ trans-2-oxidoreductase (MNXR14765_i), EC 1.3.1.38, 1.3.1.8
   H(+) + (E)-hexadec-2-enoyl-CoA + NADPH <-> NADP(+) + palmitoyl-CoA  (intracellular)
   Genes: LOC6592773 [Dper_GL16992] or Acox57D-p [Dper_GL11770] or Acox57D-d [Dper_GL11771] or Acadvl [Dper_GL14800] or ACOX1 [Dper_GL17222] or LOC6597954 [Dper_GL21109] or Mcad [Dper_GL25095] or Acox3 [Dper_GL26258]
   KEGG R01278

2. trans-Tetradec-2-enoyl-CoA reductase (MNXR15513_i), EC 1.3.1.38, 1.3.1.8
   H(+) + NADPH + trans-tetradec-2-enoyl-CoA <-> myristoyl-CoA(4-) + NADP(+)  (intracellular)
   Genes: LOC6592773 [Dper_GL16992] or Acox57D-p [Dper_GL11770] or Acox57D-d [Dper_GL11771] or Acadvl [Dper_GL14800] or ACOX1 [Dper_GL17222] or LOC6597954 [Dper_GL21109] or Mcad [Dper_GL25095] or Acox3 [Dper_GL26258]
   KEGG R03989

3. trans-Dodec-2-enoyl-CoA reductase (MNXR15466_i), EC 1.3.1.38, 1.3.1.8
   H(+) + NADPH + trans-dodec-2-enoyl-CoA(4-) <-> lauroyl-CoA(4-) + NADP(+)  (intracellular)
   Genes: LOC6592773 [Dper_GL16992] or Acox57D-p [Dper_GL11770] or Acox57D-d [Dper_GL11771] or ACOX1 [Dper_GL17222] or LOC6597954 [Dper_GL21109] or Mcad [Dper_GL25095] or Acox3 [Dper_GL26258]
   KEGG R03856

4. Lauroyl-CoA:acetyl-CoA C-acyltransferase (MNXR347_i), EC 2.3.1.155, 2.3.1.16, 2.3.1.9
   CoA + 3-oxotetradecanoyl-CoA <-> acetyl-CoA(4-) + lauroyl-CoA(4-)  (intracellular)
   Genes: Mtpbeta [Dper_GL10924] or yip2 [Dper_GL18942]
   KEGG R03858

5. myristoyl-CoA:acetylCoA C-myristoyltransferase (MNXR348_i), EC 2.3.1.155, 2.3.1.16, 2.3.1.9
   CoA + 3-oxopalmitoyl-CoA(4-) <-> acetyl-CoA(4-) + myristoyl-CoA(4-)  (intracellular)
   Genes: Mtpbeta [Dper_GL10924] or yip2 [Dper_GL18942]
   KEGG R03991

6. Decanoyl-CoA:acetyl-CoA C-acyltransferase (MNXR346_i), EC 2.3.1.155, 2.3.1.16, 2.3.1.9
   CoA + 3-oxolauroyl-CoA <-> acetyl-CoA(4-) + decanoyl-CoA  (intracellular)
   Genes: Mtpbeta [Dper_GL10924] or yip2 [Dper_GL18942]
   KEGG R04742

7. Octanoyl-CoA:acetyl-CoA C-acyltransferase (MNXR345_i), EC 2.3.1.155, 2.3.1.16, 2.3.1.9
   CoA + 3-oxodecanoyl-CoA <-> acetyl-CoA(4-) + octanoyl-CoA(4-)  (intracellular)
   Genes: Mtpbeta [Dper_GL10924] or yip2 [Dper_GL18942]
   KEGG R03778

8. Hexanoyl-CoA:acetyl-CoA C-acyltransferase (MNXR344_i), EC 2.3.1.155, 2.3.1.16, 2.3.1.9
   CoA + 3-oxooctanoyl-CoA <-> acetyl-CoA(4-) + hexanoyl-CoA  (intracellular)
   Genes: Mtpbeta [Dper_GL10924] or yip2 [Dper_GL18942]
   KEGG R04747

9. butanoyl-CoA:acetyl-CoA C-butanoyltransferase (MNXR343_i), EC 2.3.1.155, 2.3.1.16, 2.3.1.9
   CoA + 3-oxohexanoyl-CoA <-> acetyl-CoA(4-) + butanoyl-CoA  (intracellular)
   Genes: Mtpbeta [Dper_GL10924] or yip2 [Dper_GL18942] or Acat1 [Dper_GL14584] or Acat2 [Dper_GL16175]
   KEGG R01177

10. Acyl-CoA:acetyl-CoA C-acyltransferase (MNXR55665_i), EC 2.3.1.16
   CoA + 3-oxo-fatty acyl-CoA <-> acetyl-CoA(4-) + acyl-CoA  (intracellular)
   Genes: Mtpbeta [Dper_GL10924] or yip2 [Dper_GL18942]
   KEGG R00391

11. acyl-CoA:NADP+ 2-oxidoreductase (MNXR47439_i), EC 1.3.1.37, 1.3.1.38, 1.3.1.8, 1.3.1.93
   H(+) + trans-2,3-didehydroacyl-CoA + NADPH <-> acyl-CoA + NADP(+)  (intracellular)
   Genes: Sc2 [Dper_GL16056] or LOC6592773 [Dper_GL16992]
   KEGG R00385, R00387

12. acyl-CoA:malonyl-CoA C-acyltransferase (decarboxylating) (MNXR61141_i), EC 2.3.1.199
   CoA + CO(2) + 3-oxo-fatty acyl-CoA <-> malonyl-CoA(5-) + acyl-CoA  (intracellular)
   Genes: LOC6596053 [Dper_GL24915]
   KEGG R09419

13. trans-Dec-2-enoyl-CoA reductase (MNXR15771_i), EC 1.3.1.38, 1.3.1.8
   H(+) + trans-dec-2-enoyl-CoA + NADPH <-> decanoyl-CoA + NADP(+)  (intracellular)
   Genes: LOC6592773 [Dper_GL16992] or Acox57D-p [Dper_GL11770] or Acox57D-d [Dper_GL11771] or ACOX1 [Dper_GL17222] or LOC6597954 [Dper_GL21109] or Mcad [Dper_GL25095] or Acox3 [Dper_GL26258]
   KEGG R04753

14. trans-Oct-2-enoyl-CoA reductase (MNXR11079_i), EC 1.3.1.38, 1.3.1.8
   H(+) + NADPH + trans-oct-2-enoyl-CoA <-> octanoyl-CoA(4-) + NADP(+)  (intracellular)
   Genes: LOC6592773 [Dper_GL16992] or Acox57D-p [Dper_GL11770] or Acox57D-d [Dper_GL11771] or ACOX1 [Dper_GL17222] or LOC6597954 [Dper_GL21109] or Mcad [Dper_GL25095] or Acox3 [Dper_GL26258]
   KEGG R03776

15. trans-Hex-2-enoyl-CoA reductase (MNXR11078_i), EC 1.3.1.38, 1.3.1.8
   H(+) + NADPH + trans-hex-2-enoyl-CoA <-> NADP(+) + hexanoyl-CoA  (intracellular)
   Genes: LOC6592773 [Dper_GL16992] or Acox57D-p [Dper_GL11770] or Acox57D-d [Dper_GL11771] or Arc42 [Dper_GL12205] or ACOX1 [Dper_GL17222] or LOC6597954 [Dper_GL21109] or Mcad [Dper_GL25095] or LOC6595810 [Dper_GL25250] or Acox3 [Dper_GL26258]
   KEGG R06985

16. (3R)-3-Hydroxyacyl-CoA:NADP+ oxidoreductase (MNXR48463_i), EC 1.1.1.330, 1.1.1.36
   H(+) + NADPH + 3-oxo-fatty acyl-CoA <-> NADP(+) + (R)-3-hydroxyacyl-CoA  (intracellular)
   Genes: spidey [Dper_GL18340]
   KEGG R01779

17. Palmitoyl-CoA hydrolase (MNXR1988_i), EC 3.1.2.2, 3.1.2.22
   H2O + palmitoyl-CoA <-> H(+) + palmitate + CoA  (intracellular)
   Genes: Ppt1 [Dper_GL13042] or Ppt2 [Dper_GL19554] or Acsl [Dper_GL17113] or bgm [Dper_GL21255] or LOC6595813 [Dper_GL25251]
   KEGG R01274

18. (S)-3-Hydroxyhexadecanoyl-CoA hydro-lyase (MNXR1871_i), EC 4.2.1.17, 4.2.1.74
   H2O + (E)-hexadec-2-enoyl-CoA <-> (S)-3-hydroxypalmitoyl-CoA  (intracellular)
   Genes: Echs1 [Dper_GL16995] or Mtpalpha [Dper_GL19219]
   KEGG R04738

19. (S)-3-Hydroxyhexadecanoyl-CoA:NAD+ oxidoreductase (MNXR2906_i), EC 1.1.1.211, 1.1.1.35
   H(+) + NADH(2-) + 3-oxopalmitoyl-CoA(4-) <-> NAD(+) + (S)-3-hydroxypalmitoyl-CoA  (intracellular)
   Genes: Mtpalpha [Dper_GL19219]
   KEGG R04737

20. (S)-3-Hydroxytetradecanoyl-CoA:NAD+ oxidoreductase (MNXR2905_i), EC 1.1.1.211, 1.1.1.35
   H(+) + NADH(2-) + 3-oxotetradecanoyl-CoA <-> (S)-3-hydroxytetradecanoyl-CoA + NAD(+)  (intracellular)
   Genes: Mtpalpha [Dper_GL19219]
   KEGG R04739

21. (S)-3-Hydroxytetradecanoyl-CoA hydro-lyase (MNXR1870_i), EC 4.2.1.17, 4.2.1.74
   H2O + trans-tetradec-2-enoyl-CoA <-> (S)-3-hydroxytetradecanoyl-CoA  (intracellular)
   Genes: Echs1 [Dper_GL16995] or Mtpalpha [Dper_GL19219]
   KEGG R04740

22. (S)-3-hydroxydodecanoyl-CoA:NAD+ oxidoreductase (MNXR2904_i), EC 1.1.1.211, 1.1.1.35
   H(+) + NADH(2-) + 3-oxolauroyl-CoA <-> (S)-3-hydroxylauroyl-CoA + NAD(+)  (intracellular)
   Genes: Mtpalpha [Dper_GL19219]
   KEGG R04741

23. (S)-3-Hydroxydodecanoyl-CoA hydro-lyase (MNXR1869_i), EC 4.2.1.17, 4.2.1.74
   H2O + trans-dodec-2-enoyl-CoA(4-) <-> (S)-3-hydroxylauroyl-CoA  (intracellular)
   Genes: Echs1 [Dper_GL16995] or Mtpalpha [Dper_GL19219]
   KEGG R04170

24. (S)-hydroxydecanoyl-CoA:NAD+ oxidoreductase (MNXR2903_i), EC 1.1.1.211, 1.1.1.35
   H(+) + NADH(2-) + 3-oxodecanoyl-CoA <-> (S)-3-hydroxydecanoyl-CoA + NAD(+)  (intracellular)
   Genes: Mtpalpha [Dper_GL19219]
   KEGG R04743

25. (S)-Hydroxydecanoyl-CoA hydro-lyase (MNXR1868_i), EC 4.2.1.17, 4.2.1.74
   H2O + trans-dec-2-enoyl-CoA <-> (S)-3-hydroxydecanoyl-CoA  (intracellular)
   Genes: Echs1 [Dper_GL16995] or Mtpalpha [Dper_GL19219]
   KEGG R04744

26. (S)-hydroxyoctanoyl-CoA:NAD+ oxidoreductase (MNXR2902_i), EC 1.1.1.211, 1.1.1.35
   H(+) + NADH(2-) + 3-oxooctanoyl-CoA <-> (S)-3-hydroxyoctanoyl-CoA + NAD(+)  (intracellular)
   Genes: Mtpalpha [Dper_GL19219]
   KEGG R04745

27. (S)-Hydroxyoctanoyl-CoA hydro-lyase (MNXR1867_i), EC 4.2.1.17, 4.2.1.74
   H2O + trans-oct-2-enoyl-CoA <-> (S)-3-hydroxyoctanoyl-CoA  (intracellular)
   Genes: Echs1 [Dper_GL16995] or Mtpalpha [Dper_GL19219]
   KEGG R04746

28. (S)-hydroxyhexanoyl-CoA:NAD+ oxidoreductase (MNXR2901_i), EC 1.1.1.211, 1.1.1.35
   H(+) + NADH(2-) + 3-oxohexanoyl-CoA <-> (S)-3-hydroxyhexanoyl-CoA + NAD(+)  (intracellular)
   Genes: Mtpalpha [Dper_GL19219]
   KEGG R04748

29. (S)-Hydroxyhexanoyl-CoA hydro-lyase (MNXR1866_i), EC 4.2.1.-, 4.2.1.17, 4.2.1.74
   H2O + trans-hex-2-enoyl-CoA <-> (S)-3-hydroxyhexanoyl-CoA  (intracellular)
   Genes: Echs1 [Dper_GL16995] or Mtpalpha [Dper_GL19219]
   KEGG R04749

30. (3S)-3-Hydroxyacyl-CoA:NAD+ oxidoreductase (MNXR48207_i), EC 1.1.1.211, 1.1.1.35
   H(+) + NADH(2-) + 3-oxo-fatty acyl-CoA <-> NAD(+) + (S)-3-hydroxyacyl-CoA  (intracellular)
   Genes: Mtpalpha [Dper_GL19219]
   KEGG R01778

31. (3S)-3-Hydroxyacyl-CoA hydro-lyase (MNXR48515_i), EC 4.2.1.134, 4.2.1.17, 4.2.1.74
   H2O + trans-2,3-didehydroacyl-CoA <-> (S)-3-hydroxyacyl-CoA  (intracellular)
   Genes: Hacd1 [Dper_GL14177] or Echs1 [Dper_GL16995] or Mtpalpha [Dper_GL19219]
   KEGG R02685